Butanoate metabolism in Halobacillus mangrovi KTB 131
Subsystem of EMBL GEMs Halobacillus mangrovi KTB 131, a genome-scale metabolic model of Halobacillus mangrovi KTB 131. It holds 3 reactions and 3 genes.
The model file names no subsystems; reactions are grouped by the subsystem or pathway that their identifiers have in BiGG, VMH, KEGG or MetaCyc, so a group may be only a fragment of its pathway.

reaction | equation | compartment | EC | gene rule | PMID
BUTKr: Butyrate kinase | ATP + Butyrate (n-C4:0) -> ADP + Butanoyl phosphate | cytosol | 2.7.2.7 | WP_085029591.1 | -
PBUTT: Phosphate butyryltransferase | Butanoyl-CoA + Phosphate <-> CoA + Butanoyl phosphate | cytosol | 2.3.1.19 | WP_085028133.1 or WP_085029589.1 | -
HCO3E: HCO3 equilibration reaction | CO2 + H2O <-> H+ + Bicarbonate | cytosol | 4.2.1.1 | none (spontaneous) | -